Xylan Metabolism in Sphingomonas soli NBRC 100801
Subsystem of EMBL GEMs Sphingomonas soli NBRC 100801, a genome-scale metabolic model of Sphingomonas soli NBRC 100801. It holds 6 reactions and 3 genes.
The model file names no subsystems; reactions are grouped by the subsystem or pathway that their identifiers have in BiGG, VMH, KEGG or MetaCyc, so a group may be only a fragment of its pathway.

reaction | equation | compartment | EC | gene rule | PMID
GLCURS1: Alpha-glucuronidase, de-branching xylan | H2O + Xylan (4 backbone units, 1 glcur side chain) <=> D-Glucuronate + Xylotetraose | cytosol | - | WP_066797679.1 | -
XYLOS1: Exo-xylosidase | 3 H2O + Xylotetraose <=> 4 D-Xylose | cytosol | - | WP_066796839.1 | -
XYLOS2: Exo-xylosidase | 2 H2O + Xylotriose <=> 3 D-Xylose | cytosol | - | WP_066796839.1 | -
XYLOS3: Exo-xylosidase | H2O + Xylobiose <=> 2 D-Xylose | cytosol | - | WP_066796839.1 | -
XYL2e: Xylanase (endo-acting) (extracellular) | H2O + Xylan (12 backbone units, 3 glcur side chain) => Xylan (4 backbone units, 1 glcur side chain) + Xylan (8 backbone units, 2 glcur side chain) | extracellular space | - | WP_066796869.1 | -
XYLe: Xylanase (endo-acting) (extracellular) | H2O + Xylan (8 backbone units, 2 glcur side chain) => 2 Xylan (4 backbone units, 1 glcur side chain) | extracellular space | - | WP_066796869.1 | -